Pathway: Nicotine addiction - Echinops telfairi (small Madagascar hedgehog)
KEGG pathway etf05033
Organism: Echinops telfairi (small Madagascar hedgehog) (Eukaryotes > Animals > Mammals > other Eutheria)
Genes are placed on KEGG's reference pathway by orthology. The organism may not use every step.
Class: Human Diseases > Substance dependence

Nicotine is one of the main psychoactive ingredients in tobacco that contributes to the harmful tobacco smoking habit. A common feature of addictive drugs, including nicotine, is that they increase dopamine (DA) release in the nucleus accumbens (NAc). The principal dopaminergic projections to NAc arise from neurons in the ventral tegmental area (VTA). In the VTA, alpha6- and alpha4beta2-containing nAChRs (alpha6*-AChRs and alpha4beta2*-AChRs, respectively) are located on GABAergic terminals and provide inhibitory inputs onto DAergic neuons, while alpha7*-nAChRs are located on glutamatergic terminals and activation of these receptors enhances glutamate release and increases excitability of DAergic neurons. Nicotine acts as an agonist to activate and desensitize these nicotinic acetylcholine receptors (nAChRs). After a short exposure to nicotine, alpha6*- and alpha4beta2*- nAChRs on GABAergic afferents are desensitized, decreasing GABA release and decreasing local inhibition of DA neurons. But the alpha7*-nAChRs on glutamatergic afferents remain active and enhance glutamate excitation of the DA neurons, leading to increased DA release in the NAc -and so facilitate the reinforcing effects of nicotine.

Interactions and regulation (reference wiring, genes placed by orthology):
- Key: -> activation, -| inhibition, => induced expression, =| repressed expression, --- binding, -+- dissociation, ..> indirect effect, -/- lost interaction, ... state change.
- Acetylcholine -> CHRNA6
- Nicotine --- CHRNA6
- 4-Aminobutanoate -> GABRA3 group (GABRA3, GABRA6, GABRA1, GABRA4, GABRA2, GABRA5, GABRB2, GABRB1, GABRB3, GABRG2, GABRG1, GABRG3, GABRD, GABRE, GABRQ, GABRP, GABRR2, GABRR1)
- Acetylcholine -> CHRNA4/CHRNB2
- Nicotine --- CHRNA4/CHRNB2
- Acetylcholine -> CHRNA7
- Nicotine -> CHRNA7
- L-Glutamate -> GRIN1 group (GRIN1, GRIN2A, GRIN2B, GRIN2C, GRIN3A, GRIN3B); GRIA1 group (GRIA1, GRIA2, GRIA3, GRIA4)

Genes:
- CACNA1A (101655311): voltage-dependent P/Q-type calcium channel subunit alpha-1A [K04344]
- CHRNA4 (101659393): nicotinic acetylcholine receptor alpha-4 [K04806]
- CHRNA6 (101658263): nicotinic acetylcholine receptor alpha-6 [K04808]
- CHRNA7 (101656805): neuronal acetylcholine receptor subunit alpha-7 [K04809]
- CHRNB2 (101662617): nicotinic acetylcholine receptor beta-2 [K04813]
- CACNA1B (101659681): voltage-dependent N-type calcium channel subunit alpha-1B [K04849]
- GABRA3 (101638026): gamma-aminobutyric acid receptor subunit alpha [K05175]
- GABRA6 (101652971): gamma-aminobutyric acid receptor subunit alpha [K05175]
- GABRA1 (101653281): gamma-aminobutyric acid receptor subunit alpha [K05175]
- GABRA4 (101656285): gamma-aminobutyric acid receptor subunit alpha [K05175]
- GABRA2 (101661512): gamma-aminobutyric acid receptor subunit alpha [K05175]
- GABRA5 (101661995): gamma-aminobutyric acid receptor subunit alpha [K05175]
- GABRB2 (101642089): gamma-aminobutyric acid receptor subunit beta [K05181]
- GABRB1 (101662135): gamma-aminobutyric acid receptor subunit beta [K05181]
- GABRB3 (101662304): gamma-aminobutyric acid receptor subunit beta [K05181]
- GABRD (101650660): gamma-aminobutyric acid receptor subunit delta [K05184]
- GABRE (101646535): gamma-aminobutyric acid receptor subunit epsilon [K05185]
- GABRG2 (101653597): gamma-aminobutyric acid receptor subunit gamma [K05186]
- GABRG1 (101661193): gamma-aminobutyric acid receptor subunit gamma [K05186]
- GABRG3 (101661688): gamma-aminobutyric acid receptor subunit gamma [K05186]
- GABRP (101658401): gamma-aminobutyric acid receptor subunit pi [K05189]
- GABRR2 (101660599): gamma-aminobutyric acid receptor subunit rho [K05190]
- GABRR1 (101660916): gamma-aminobutyric acid receptor subunit rho [K05190]
- GABRQ (101647494): gamma-aminobutyric acid receptor subunit theta [K05192]
- GRIA1 (101643115): glutamate receptor 1 isoform X1 [K05197]
- GRIA2 (101648272): glutamate receptor 2 isoform X7 [K05198]
- GRIA3 (101661759): glutamate receptor 3 [K05199]
- GRIA4 (101652216): glutamate receptor 4 isoform X1 [K05200]
- GRIN1 (101650392): glutamate receptor ionotropic, NMDA 1 isoform X2 [K05208]
- GRIN2A (101648867): glutamate receptor ionotropic, NMDA 2A [K05209]
- GRIN2B (101644422): glutamate receptor ionotropic, NMDA 2B [K05210]
- GRIN2C (101638487): glutamate receptor ionotropic, NMDA 2C [K05211]
- GRIN3A (101647654): glutamate receptor ionotropic, NMDA 3A [K05213]
- GRIN3B (101652370): LOW QUALITY PROTEIN: glutamate receptor ionotropic, NMDA 3B [K05214]
- SLC17A6 (101646720): MFS transporter, ACS family, solute carrier family 17 (sodium-dependent inorganic phosphate cotransporter), member 6/7/8 [K12302]
- SLC17A8 (101649153): MFS transporter, ACS family, solute carrier family 17 (sodium-dependent inorganic phosphate cotransporter), member 6/7/8 [K12302]
- SLC17A7 (101650254): MFS transporter, ACS family, solute carrier family 17 (sodium-dependent inorganic phosphate cotransporter), member 6/7/8 [K12302]
- SLC32A1 (101643031): solute carrier family 32 (vesicular inhibitory amino acid transporter) [K15015]
